Pathway: Glycine, serine and threonine metabolism - Paraburkholderia phenoliruptrix
KEGG pathway bpx00260
Organism: Paraburkholderia phenoliruptrix (Prokaryotes > Bacteria > Betaproteobacteria > Paraburkholderia)
The steps and any description are KEGG's general ones. This genome's genes are matched to them by orthology.
Class: Metabolism > Amino acid metabolism

Serine is derived from 3-phospho-D-glycerate, an intermediate of glycolysis, and glycine is derived from serine. Threonine is an essential amino acid, which animals cannot synthesize. In bacteria and plants, threonine is derived from aspartate.

Betaine degradation, bacteria, betaine => pyruvate (module M00975, complete in this genome)
1. Betaine => N,N-Dimethylglycine. Betaine + NADH + H+ + Oxygen <=> N,N-Dimethylglycine + NAD+ + Formaldehyde + H2O (R13016, EC 1.14.13.251). Catalysed by glycine betaine monooxygenase A: BUPH_00036; glycine betaine monooxygenase B: BUPH_00037.
2. N,N-Dimethylglycine => Sarcosine. N,N-Dimethylglycine + 2 Oxidized ferredoxin + H2O <=> Sarcosine + Formaldehyde + 2 Reduced ferredoxin + 2 H+ (R13028, EC 1.5.7.3). Catalysed by N,N-dimethylglycine/sarcosine dehydrogenase: BUPH_00032; N,N-dimethylglycine/sarcosine dehydrogenase ferredoxin subunit: BUPH_06397; N,N-dimethylglycine/sarcosine catabolism electron transfer flavoprotein subunit alpha: BUPH_00034; N,N-dimethylglycine/sarcosine catabolism electron transfer flavoprotein subunit beta: BUPH_00035.
3. Sarcosine => Glycine. Sarcosine + H2O + Oxygen <=> Glycine + Formaldehyde + Hydrogen peroxide (R00610, EC 1.5.3.1). Catalysed by sarcosine oxidase, subunit alpha: BUPH_00019; sarcosine oxidase, subunit beta: BUPH_00017; sarcosine oxidase, subunit delta: BUPH_00018; sarcosine oxidase, subunit gamma: BUPH_00020. Alternatively: Sarcosine + Tetrahydrofolate + Oxygen <=> Glycine + 5,10-Methylenetetrahydrofolate + Hydrogen peroxide (R12967, EC 1.5.3.24). Catalysed by sarcosine oxidase, subunit alpha: BUPH_00019; sarcosine oxidase, subunit beta: BUPH_00017; sarcosine oxidase, subunit delta: BUPH_00018; sarcosine oxidase, subunit gamma: BUPH_00020. Alternatively: Sarcosine + 2 Oxidized ferredoxin + H2O <=> Glycine + Formaldehyde + 2 Reduced ferredoxin + 2 H+ (R13029, EC 1.5.7.3). Catalysed by N,N-dimethylglycine/sarcosine dehydrogenase: BUPH_00032; N,N-dimethylglycine/sarcosine dehydrogenase ferredoxin subunit: BUPH_06397; N,N-dimethylglycine/sarcosine catabolism electron transfer flavoprotein subunit alpha: BUPH_00034; N,N-dimethylglycine/sarcosine catabolism electron transfer flavoprotein subunit beta: BUPH_00035.
4. Glycine <=> L-Serine. 5,10-Methylenetetrahydrofolate + Glycine + H2O <=> Tetrahydrofolate + L-Serine (R00945, EC 2.1.2.1). Catalysed by glycine hydroxymethyltransferase: BUPH_00029, BUPH_04362.
5. L-Serine => Pyruvate. L-Serine <=> Pyruvate + Ammonia (R00220, EC 4.3.1.17, 4.3.1.19). Catalysed by L-serine dehydratase: BUPH_03828, BUPH_00016; threonine dehydratase: BUPH_02061, BUPH_02239, BUPH_00898, BUPH_04247.

Threonine biosynthesis, aspartate => homoserine => threonine (module M00018, complete in this genome)
1. L-Aspartate => 4-Phospho-L-aspartate. ATP + L-Aspartate <=> ADP + 4-Phospho-L-aspartate (R00480, EC 2.7.2.4). Catalysed by aspartate kinase: BUPH_02793.
2. 4-Phospho-L-aspartate => L-Aspartate 4-semialdehyde. L-Aspartate 4-semialdehyde + Orthophosphate + NADP+ <=> 4-Phospho-L-aspartate + NADPH + H+ (R02291, EC 1.2.1.11). Catalysed by aspartate-semialdehyde dehydrogenase: BUPH_01467.
3. L-Aspartate 4-semialdehyde <=> L-Homoserine. L-Homoserine + NAD+ <=> L-Aspartate 4-semialdehyde + NADH + H+ (R01773, EC 1.1.1.3). Catalysed by homoserine dehydrogenase: BUPH_02302. Alternatively: L-Homoserine + NADP+ <=> L-Aspartate 4-semialdehyde + NADPH + H+ (R01775, EC 1.1.1.3). Catalysed by homoserine dehydrogenase: BUPH_02302.
4. L-Homoserine => O-Phospho-L-homoserine. ATP + L-Homoserine <=> ADP + O-Phospho-L-homoserine (R01771, EC 2.7.1.39). Catalysed by homoserine kinase type II: BUPH_01505.
5. O-Phospho-L-homoserine => L-Threonine. O-Phospho-L-homoserine + H2O <=> L-Threonine + Orthophosphate (R01466, EC 4.2.3.1). Catalysed by threonine synthase: BUPH_02301, BUPH_04522.

Ectoine degradation, ectoine => aspartate (module M00919, complete in this genome)
1. Ectoine => N(alpha)-Acetyl-L-2,4-diaminobutyrate. Ectoine + H2O <=> N(alpha)-Acetyl-L-2,4-diaminobutyrate (R09800, EC 3.5.4.44). Catalysed by ectoine hydrolase: BUPH_00896.
2. N(alpha)-Acetyl-L-2,4-diaminobutyrate => L-2,4-Diaminobutanoate. N(alpha)-Acetyl-L-2,4-diaminobutyrate + H2O <=> L-2,4-Diaminobutanoate + Acetate (R09801, EC 3.5.1.125). Catalysed by N2-acetyl-L-2,4-diaminobutanoate deacetylase: BUPH_00895.
3. L-2,4-Diaminobutanoate => L-Aspartate 4-semialdehyde. L-Glutamate + L-Aspartate 4-semialdehyde <=> 2-Oxoglutarate + L-2,4-Diaminobutanoate (R06977, EC 2.6.1.76). Catalysed by diaminobutyrate-2-oxoglutarate transaminase: ectB (BUPH_08460); L-2,4-diaminobutyrate transaminase: BUPH_01575, BUPH_00892.
4. L-Aspartate 4-semialdehyde => L-Aspartate. L-Aspartate 4-semialdehyde + NAD+ + H2O <=> L-Aspartate + NADH + H+ (R09805, EC 1.2.1.-). Catalysed by aspartate-semialdehyde dehydrogenase: BUPH_00893.

Serine biosynthesis, glycerate-3P => serine (module M00020, complete in this genome)
1. 3-Phospho-D-glycerate <=> 3-Phosphonooxypyruvate. 3-Phospho-D-glycerate + NAD+ <=> 3-Phosphonooxypyruvate + NADH + H+ (R01513, EC 1.1.1.95). Catalysed by D-3-phosphoglycerate dehydrogenase / 2-oxoglutarate reductase: BUPH_03950, BUPH_01007.
2. 3-Phosphonooxypyruvate <=> O-Phospho-L-serine. O-Phospho-L-serine + 2-Oxoglutarate <=> 3-Phosphonooxypyruvate + L-Glutamate (R04173, EC 2.6.1.52). Catalysed by phosphoserine aminotransferase: BUPH_03210, BUPH_05021.
3. O-Phospho-L-serine => L-Serine. O-Phospho-L-serine + H2O <=> L-Serine + Orthophosphate (R00582, EC 3.1.3.3). Catalysed by phosphoserine phosphatase: BUPH_02255.

Betaine biosynthesis, choline => betaine (module M00555, complete in this genome)
1. Choline => Betaine aldehyde. Choline + Acceptor <=> Betaine aldehyde + Reduced acceptor (R01025, EC 1.1.99.1). Catalysed by choline dehydrogenase: BUPH_00024.
2. Betaine aldehyde => Betaine. Betaine aldehyde + NAD+ + H2O <=> Betaine + NADH + 2 H+ (R02565, EC 1.2.1.8). Catalysed by betaine-aldehyde dehydrogenase: BUPH_00025. Alternatively: Betaine aldehyde + NADP+ + H2O <=> Betaine + NADPH + 2 H+ (R02566, EC 1.2.1.8). Catalysed by betaine-aldehyde dehydrogenase: BUPH_00025.

Glycine cleavage system (module M00621, complete in this genome)
1. Glycine + Lipoylprotein <=> [Protein]-S8-aminomethyldihydrolipoyllysine + CO2 (R03425, EC 1.4.4.2). Catalysed by glycine cleavage system P protein (glycine dehydrogenase): BUPH_03826.
2. [Protein]-S8-aminomethyldihydrolipoyllysine + Tetrahydrofolate <=> Dihydrolipoylprotein + 5,10-Methylenetetrahydrofolate + Ammonia (R04125, EC 2.1.2.10). Catalysed by glycine cleavage system T protein (aminomethyltransferase): BUPH_03824.
3. Dihydrolipoylprotein => Lipoylprotein. Dihydrolipoylprotein + NAD+ <=> Lipoylprotein + NADH + H+ (R03815, EC 1.8.1.4). Catalysed by dihydrolipoyl dehydrogenase: BUPH_02878, BUPH_01908.
4. From the substrate of step 2: Glycine + Tetrahydrofolate => Ammonia + 5,10-Methylenetetrahydrofolate. Glycine + Tetrahydrofolate + NAD+ <=> 5,10-Methylenetetrahydrofolate + Ammonia + CO2 + NADH + H+ (R01221, EC 1.4.1.27). Catalysed by glycine cleavage system P protein (glycine dehydrogenase): BUPH_03826; dihydrolipoyl dehydrogenase: BUPH_02878, BUPH_01908; glycine cleavage system T protein (aminomethyltransferase): BUPH_03824; glycine cleavage system H protein: BUPH_03825.

Further reactions
* 5-Hydroxyectoine <=> (2S,3S)-2-Acetamido-3-hydroxy-4-aminobutyrate. 5-Hydroxyectoine + H2O <=> (2S,3S)-2-Acetamido-3-hydroxy-4-aminobutyrate (R13638, EC 3.5.4.44). Catalysed by ectoine hydrolase: BUPH_00896.
* (2S,3S)-2-Acetamido-3-hydroxy-4-aminobutyrate => 4-Amino-L-allothreonine. (2S,3S)-2-Acetamido-3-hydroxy-4-aminobutyrate + H2O <=> 4-Amino-L-allothreonine + Acetate (R13639, EC 3.5.1.125). Catalysed by N2-acetyl-L-2,4-diaminobutanoate deacetylase: BUPH_00895.
* L-Threonine <=> Glycine. L-Threonine <=> Glycine + Acetaldehyde (R00751, EC 4.1.2.48). Catalysed by threonine aldolase: BUPH_05852, BUPH_03042.
* Sarcosine => Betaine. 2 S-Adenosyl-L-methionine + Sarcosine <=> 2 S-Adenosyl-L-homocysteine + Betaine (R10061, EC 2.1.1.157). Catalysed by sarcosine/dimethylglycine N-methyltransferase: BUPH_00610.
* Glycine <=> L-2-Amino-3-oxobutanoic acid. Acetyl-CoA + Glycine <=> CoA + L-2-Amino-3-oxobutanoic acid (R00371, EC 2.3.1.29). Catalysed by glycine C-acetyltransferase: BUPH_08495, BUPH_01345.
* Glycine <=> Glyoxylate. Glycine + 2-Oxoglutarate <=> Glyoxylate + L-Glutamate (R00372, EC 2.6.1.44). Catalysed by alanine-glyoxylate transaminase / serine-glyoxylate transaminase / serine-pyruvate transaminase: BUPH_01368.
* Glycine <=> L-Allothreonine. L-Allothreonine <=> Glycine + Acetaldehyde (R06171, EC 4.1.2.48). Catalysed by threonine aldolase: BUPH_05852, BUPH_03042.
* L-Allothreonine => L-2-Amino-3-oxobutanoic acid. L-Allothreonine + NADP+ <=> L-2-Amino-3-oxobutanoic acid + NADPH + H+ (R10851, EC 1.1.1.381). Catalysed by 3-hydroxy acid dehydrogenase / malonic semialdehyde reductase: BUPH_04364.
* L-Threonine => 2-Oxobutanoate. L-Threonine <=> 2-Oxobutanoate + Ammonia (R00996, EC 4.3.1.19). Catalysed by threonine dehydratase: BUPH_02061, BUPH_02239, BUPH_00898, BUPH_04247.
* L-Threonine => L-2-Amino-3-oxobutanoic acid. L-Threonine + NAD+ <=> L-2-Amino-3-oxobutanoic acid + NADH + H+ (R01465, EC 1.1.1.103). Catalysed by threonine 3-dehydrogenase: BUPH_01346, BUPH_04947.
* L-Serine <=> Hydroxypyruvate. L-Serine + Pyruvate <=> Hydroxypyruvate + L-Alanine (R00585, EC 2.6.1.51). Catalysed by alanine-glyoxylate transaminase / serine-glyoxylate transaminase / serine-pyruvate transaminase: BUPH_01368.
* L-Serine <=> Glycine. L-Serine + Glyoxylate <=> Hydroxypyruvate + Glycine (R00588, EC 2.6.1.45). Catalysed by alanine-glyoxylate transaminase / serine-glyoxylate transaminase / serine-pyruvate transaminase: BUPH_01368.
* L-Serine <=> D-Serine (R00589, EC 5.1.1.10). Catalysed by amino-acid racemase: BUPH_02888.
* D-Serine <=> Pyruvate. D-Serine <=> Pyruvate + Ammonia (R00221, EC 4.3.1.18). Catalysed by D-serine dehydratase: BUPH_08485, BUPH_04241.
* L-Serine => Phosphatidylserine. CDP-diacylglycerol + L-Serine <=> CMP + Phosphatidylserine (R01800, EC 2.7.8.8). Catalysed by CDP-diacylglycerol---serine O-phosphatidyltransferase: BUPH_05170.
* L-Serine => L-Tryptophan. L-Serine + Indoleglycerol phosphate <=> L-Tryptophan + D-Glyceraldehyde 3-phosphate + H2O (R02722, EC 4.2.1.20). Catalysed by tryptophan synthase alpha chain: BUPH_01473; tryptophan synthase beta chain: BUPH_01471.
* D-Glycerate <=> Hydroxypyruvate. D-Glycerate + NAD+ <=> Hydroxypyruvate + NADH + H+ (R01388, EC 1.1.1.81). Catalysed by glyoxylate/hydroxypyruvate/2-ketogluconate reductase: BUPH_02021, BUPH_03138; glyoxylate/hydroxypyruvate reductase: BUPH_00979, BUPH_05938, ghrA (BUPH_06636).
* D-Glycerate <=> Hydroxypyruvate. D-Glycerate + NADP+ <=> Hydroxypyruvate + NADPH + H+ (R01392, EC 1.1.1.79, 1.1.1.81). Catalysed by glyoxylate/hydroxypyruvate/2-ketogluconate reductase: BUPH_02021, BUPH_03138; glyoxylate/hydroxypyruvate reductase: BUPH_00979, BUPH_05938, ghrA.
* D-Glycerate => 2-Phospho-D-glycerate. D-Glycerate + ATP <=> 2-Phospho-D-glycerate + ADP (R08572, EC 2.7.1.165). Catalysed by glycerate 2-kinase: BUPH_02224.
* 2-Phospho-D-glycerate <=> 3-Phospho-D-glycerate (R01518, EC 5.4.2.11). Catalysed by 2,3-bisphosphoglycerate-dependent phosphoglycerate mutase: BUPH_04155; 2,3-bisphosphoglycerate-dependent phosphoglycerate mutase: BUPH_03519.

Compounds on the reference map, across all species
CO2; Ammonia; Pyruvate; Glycine; Glyoxylate; L-Aspartate; L-Serine; L-Tryptophan; L-Cysteine; Tetrahydrofolate; 2-Oxobutanoate; Choline; 5,10-Methylenetetrahydrofolate; Hydroxypyruvate; L-Threonine; 3-Phospho-D-glycerate; Sarcosine; D-Glycerate; L-Homoserine; Creatine; 5-Aminolevulinate; L-Aspartate 4-semialdehyde; Methylglyoxal; Betaine aldehyde; Guanidinoacetate; 2-Phospho-D-glycerate; Betaine; D-Serine; 1,3-Diaminopropane; O-Phospho-L-serine; N,N-Dimethylglycine; O-Phospho-L-homoserine; [Protein]-S8-aminomethyldihydrolipoyllysine; Aminoacetone; Lipoylprotein; L-Cystathionine; Phosphatidylserine; Dihydrolipoylprotein; 4-Phospho-L-aspartate; (R)-1-Aminopropan-2-ol; 3-Phosphonooxypyruvate; L-2,4-Diaminobutanoate; L-2-Amino-3-oxobutanoic acid; L-Allothreonine; Ectoine; N(gamma)-Acetyldiaminobutyrate; 5-Hydroxyectoine; N(alpha)-Acetyl-L-2,4-diaminobutyrate

Modules complete in this genome
* Serine biosynthesis, glycerate-3P => serine (M00020)
* Threonine biosynthesis, aspartate => homoserine => threonine (M00018)
* Betaine biosynthesis, choline => betaine (M00555)
* Glycine cleavage system (M00621)
* Betaine degradation, bacteria, betaine => pyruvate (M00975)
* Ectoine degradation, ectoine => aspartate (M00919)

Related pathways
* Glycolysis / Gluconeogenesis; Citrate cycle (TCA cycle); Purine metabolism; Alanine, aspartate and glutamate metabolism; Cysteine and methionine metabolism; Valine, leucine and isoleucine biosynthesis; Lysine biosynthesis; Arginine and proline metabolism; Cyanoamino acid metabolism; D-Amino acid metabolism; Glycerophospholipid metabolism; Pyruvate metabolism; Glyoxylate and dicarboxylate metabolism; Propanoate metabolism; Methane metabolism; Porphyrin metabolism; Sulfur metabolism
